Organism: Lotus japonicus
Source: MapMan bin assignment (PLAZA 5.0)

Genes assigned to this bin (2):
- Lj3g0027964
- LjContig00312_ERROPOS870357g0014000

MapMan bin: Protein modification > phosphorylation > TKL protein kinase superfamily > MLK protein kinase families > protein kinase (MLK-I)
Identifier: 18.4.1.31.1
Parent bin: Protein modification > phosphorylation > TKL protein kinase superfamily > MLK protein kinase families
